AGORA2 Campylobacter sputorum bv faecalis CCUG 20703: Glycine, serine, alanine, and threonine metabolism
Organism: Campylobacter sputorum bv faecalis CCUG 20703
11 reactions and 10 genes.

1. aspartate kinase, irreversible (ASPKi)
   L-aspartate + ATP -> 4-Phospho-L-aspartate + ADP  (cytosol)
   Genes: CSF_RS02210

2. aspartate-semialdehyde dehydrogenase (ASAD), EC 1.2.1.11
   L-Aspartate 4-semialdehyde + NADP+ + phosphate <-> 4-Phospho-L-aspartate + H+ + NADPH  (cytosol)
   Genes: CSF_RS08300

3. homoserine dehydrogenase (NADH) (HSDx), EC 1.1.1.3
   L-homoserine + NAD+ <-> L-Aspartate 4-semialdehyde + H+ + NADH  (cytosol)
   Genes: CSF_RS07580

4. homoserine dehydrogenase (NADPH) (HSDy), EC 1.1.1.3
   L-homoserine + NADP+ <-> L-Aspartate 4-semialdehyde + H+ + NADPH  (cytosol)
   Genes: CSF_RS07580

5. homoserine kinase (HSK), EC 2.7.1.39
   ATP + L-homoserine -> ADP + H+ + O-phosphonato-L-homoserine(2-)  (cytosol)
   Genes: CSF_RS01100

6. Threonine Synthase (THRS), EC 4.2.3.1
   H2O + O-phosphonato-L-homoserine(2-) -> phosphate + L-threonine  (cytosol)
   Genes: CSF_RS04145

7. L-Threonine Deaminase (THRD_L), EC 4.3.1.19
   L-threonine -> 2-Oxobutanoate + Ammonium  (cytosol)
   Genes: CSF_RS06140

8. 3-Phospho-D-glycerateNAD+ 2-oxidoreductase (PGCDr), EC 1.1.1.95
   3-Phospho-D-glycerate + NAD+ <-> 3-phosphonatooxypyruvate(3-) + H+ + NADH  (cytosol)
   Genes: CSF_RS01675

9. Phosphoserine Transaminase (PSERT), EC 2.6.1.52
   3-phosphonatooxypyruvate(3-) + L-glutamate -> 2-Oxoglutarate + O-Phospho-L-serine  (cytosol)
   Genes: CSF_RS07295

10. Phosphoserine Phosphatase (L-Serine) (PSP_L), EC 3.1.3.3
   H2O + O-Phospho-L-serine -> phosphate + L-serine  (cytosol)
   Genes: CSF_RS07380

11. Glycine Hydroxymethyltransferase, Reversible (GHMT2r), EC 2.1.2.1
   L-serine + 5,6,7,8-Tetrahydrofolate <-> Glycine + H2O + 5,10-Methylenetetrahydrofolate  (cytosol)
   Genes: CSF_RS03245